One subsystem of EMBL GEMs Puniceibacterium sediminis DSM 29052, a genome-scale metabolic model of Puniceibacterium sediminis DSM 29052: 17 reactions and 18 genes.
The model file names no subsystems; reactions are grouped by the subsystem or pathway that their identifiers have in BiGG, VMH, KEGG or MetaCyc, so a group may be only a fragment of its pathway.

1. Allantoate amidinohydrolase  reversible, EC 3.5.3.4
   Allantoate + H2O <=> (-)-Ureidoglycolate + Urea  (cytosol)
   Genes: WP_089269041.1

2. Phosphoribosylpyrophosphate synthetase, EC 2.7.6.1
   ATP + Alpha-D-Ribose 5-phosphate <=> AMP + H+ + 5-Phospho-alpha-D-ribose 1-diphosphate  (cytosol)
   Genes: WP_089270114.1

3. ATP phosphoribosyltransferase, EC 2.4.2.17
   ATP + 5-Phospho-alpha-D-ribose 1-diphosphate => Diphosphate + 1-(5-Phosphoribosyl)-ATP  (cytosol)
   Genes: WP_089268576.1

4. Phosphoribosyl-ATP pyrophosphatase, EC 3.6.1.31
   H2O + 1-(5-Phosphoribosyl)-ATP => H+ + Diphosphate + 1-(5-Phosphoribosyl)-AMP  (cytosol)
   Genes: WP_089268662.1

5. Phosphoribosyl-AMP cyclohydrolase, EC 3.5.4.19
   H2O + 1-(5-Phosphoribosyl)-AMP => 1-(5-Phosphoribosyl)-5-[(5-phosphoribosylamino)methylideneamino]imidazole-4-carboxamide  (cytosol)
   Genes: WP_089268662.1 or WP_089272479.1

6. 1-(5-phosphoribosyl)-5-[(5-phosphoribosylamino)methylideneamino)imidazole-4-carboxamide isomerase, EC 5.3.1.16
   1-(5-Phosphoribosyl)-5-[(5-phosphoribosylamino)methylideneamino]imidazole-4-carboxamide <=> 5-[(5-phospho-1-deoxyribulos-1-ylamino)methylideneamino]-1-(5-phosphoribosyl)imidazole-4-carboxamide  (cytosol)
   Genes: WP_089268664.1

7. Imidazole-glycerol-3-phosphate synthase, EC 4.1.3.-
   L-Glutamine + 5-[(5-phospho-1-deoxyribulos-1-ylamino)methylideneamino]-1-(5-phosphoribosyl)imidazole-4-carboxamide => 5-Amino-1-(5-Phospho-D-ribosyl)imidazole-4-carboxamide + D-erythro-1-(Imidazol-4-yl)glycerol 3-phosphate + L-Glutamate + H+  (cytosol)
   Genes: WP_089268663.1 or (WP_089268663.1 and WP_089268666.1)

8. Imidazoleglycerol-phosphate dehydratase, EC 4.2.1.19
   D-erythro-1-(Imidazol-4-yl)glycerol 3-phosphate => H2O + 3-(Imidazol-4-yl)-2-oxopropyl phosphate  (cytosol)
   Genes: WP_089268667.1

9. Histidinol-phosphate transaminase, EC 2.6.1.9
   L-Glutamate + 3-(Imidazol-4-yl)-2-oxopropyl phosphate => 2-Oxoglutarate + L-Histidinol phosphate  (cytosol)
   Genes: WP_089269455.1

10. Histidinol-phosphatase, EC 3.1.3.15
   H2O + L-Histidinol phosphate => L-Histidinol + Phosphate  (cytosol)
   Genes: WP_089272834.1

11. Histidinol dehydrogenase, EC 1.1.1.23
   H2O + L-Histidinol + 2 NAD+ => 3 H+ + L-Histidine + 2 NADH  (cytosol)
   Genes: WP_089270558.1 or WP_089270628.1

12. Histidase r, EC 4.3.1.3
   L-Histidine => Ammonium + Urocanate  (cytosol)
   Genes: WP_089273025.1

13. Urocanase, EC 4.2.1.49
   H2O + Urocanate => 4-Imidazolone-5-propanoate  (cytosol)
   Genes: WP_089273021.1

14. Imidazolonepropionase, EC 3.5.2.7
   H2O + 4-Imidazolone-5-propanoate => H+ + N-Formimidoyl-L-glutamate  (cytosol)
   Genes: WP_089273027.1

15. Formimidoylglutamase, EC 3.5.3.8
   H+ + H2O + N-Formimidoyl-L-glutamate => L-Glutamate + Formamide  (cytosol)

16. FORGLUIH, EC 3.5.3.13
   2 H+ + H2O + N-Formimidoyl-L-glutamate => Ammonia + N-Formyl-L-glutamate  (cytosol)
   Genes: WP_089273029.1

17. N-Formyl-L-glutamate amidohydrolase, EC 3.5.1.68
   H2O + N-Formyl-L-glutamate => Formate + L-Glutamate + 2 H+  (cytosol)
   Genes: WP_089273023.1

Subsystem: Histidine metabolism